S-adenosyl-L-methionine biosynthesis in Eubacterium ramulus ATCC 29099

Class: Amino-acid biosynthesis. Proteins placed by automatic annotation (unreviewed entries).

Sub-pathway: S-adenosyl-L-methionine from L-methionine
Step 1 of 1: methionine adenosyltransferase (EC 2.5.1.6). Genes: metK (HMPREF0373_03161, U2PD81), metK (HMPREF0373_00016, U2RPU3)
  L-methionine + ATP + H2O = S-adenosyl-L-methionine + phosphate + diphosphate [RHEA:21080]
